L-cysteine biosynthesis in Desulfatibacillum aliphaticivorans

Class: Amino-acid biosynthesis. Proteins placed by automatic annotation (unreviewed entries).

Sub-pathway: L-cysteine from L-serine
Step 2 of 2: cysteine synthase (EC 2.5.1.47). Genes: cysS (Dalk_3820, B8FC88)
  O-acetyl-L-serine + hydrogen sulfide = L-cysteine + acetate [RHEA:14829]
